Organism: Odobenus rosmarus divergens. Proteins placed by automatic annotation (unreviewed entries).

Sub-pathway: (R)-noradrenaline from dopamine
Step 1 of 1: dopamine beta-monooxygenase (EC 1.14.17.1). Genes: DBH (A0A2U3WQF1)
  dopamine + 2 L-ascorbate + O2 = (R)-noradrenaline + 2 monodehydro-L-ascorbate radical + H2O [RHEA:19117]

Pathway: (R)-noradrenaline biosynthesis (catecholamine biosynthesis) in Odobenus rosmarus divergens.
